Organism: Rattus norvegicus (translated from human by orthology)

Regulation collected from pathway and interaction resources:
Cdc42 activates [this gene product] [HINT, HPRD, HuRI, IntAct, Lit-BM-17, SPIKE, Wang; PMID 12032833, 32707033, 11756552, 20936779, 32296183, 16189514]
[this gene product] ([this gene product]) activates [this gene product] [HINT, HPRD, HPRD-phos, PhosphoSite, SIGNOR, iPTMnet, phosphoELM; PMID 11756552, 17292838, 31219614, 12860998]
A0A8I5Y5L2 activates [this gene product] [HPRD, SPIKE, Wang; PMID 11756552, 16189514]
Hnf4a acts on [this gene product] [SPIKE; PMID 15615695]
Signalling regulators without a cited paper, each activates [this gene product]: A6INR5, Nck1, Rac2, Rac3 [Wang]
Foxp3 regulates transcription of [this gene product] [HTRIdb; PMID 20554955]
Phosphorylation at His19 by [this gene product] [SIGNOR; PMID 12860998]
Phosphorylation at His22 by [this gene product] [SIGNOR; PMID 12860998]
Binding partners, no direction known: A0A8I6GLQ3 [HINT, HuRI, IntAct; PMID 25910212, 32296183]; Atpaf2 [HINT, IntAct; PMID 25910212, 25416956, 31515488]; Card9 [HuRI, IntAct; PMID 25416956, 31515488]

Target: Pak5
Identifier: D4A280
Protein name: Serine/threonine-protein kinase PAK 5